# ARHGAP4
Organism: Homo sapiens

Predicted complexes listed under this subunit:
1. SULT1C4, ARHGAP4, TXNRD3 [hu.MAP3]